Glutathione metabolism in Paraburkholderia steynii

Class: Sulfur metabolism. Proteins placed by automatic annotation (unreviewed entries).

Member: gamma-glutamyltransferase (EC 2.3.2.2); glutathione gamma-glutamate hydrolase (EC 3.4.19.13). Genes: BZM27_07805 (A0A4R0XNZ2), SAMN04487926_13861 (A0A7Z7BH77), SAMN04487926_101457 (A0A7Z7FE97)
  an N-terminal (5-L-glutamyl)-[peptide] + an alpha-amino acid = 5-L-glutamyl amino acid + an N-terminal L-alpha-aminoacyl-[peptide] [RHEA:23904]
  an S-substituted glutathione + H2O = an S-substituted L-cysteinylglycine + L-glutamate [RHEA:59468]
  glutathione + H2O = L-cysteinylglycine + L-glutamate [RHEA:28807]
Member: glutathione gamma-glutamate hydrolase (EC 3.4.19.13); gamma-glutamyltransferase (EC 2.3.2.2). Genes: SAMN04487926_12043 (A0A7Z7BBN6)
  glutathione + H2O = L-cysteinylglycine + L-glutamate [RHEA:28807]
  an S-substituted glutathione + H2O = an S-substituted L-cysteinylglycine + L-glutamate [RHEA:59468]
  an N-terminal (5-L-glutamyl)-[peptide] + an alpha-amino acid = 5-L-glutamyl amino acid + an N-terminal L-alpha-aminoacyl-[peptide] [RHEA:23904]
